Gluconeogenesis in Pseudohalocynthiibacter aestuariivivens RR4-35

Genome GCF_011040495.1 (Alphaproteobacteria); 3 of 6 orthologous groups present.

- PpsA, Phosphoenolpyruvate synthase/pyruvate phosphate dikinase (COG0574; EC 2.7.9.1;EC 2.7.9.2): G5B38_RS09560 (WP_165194396.1, 846 aa), G5B38_RS20085 (WP_165198413.1, 1032 aa)
- PckA, Phosphoenolpyruvate carboxykinase, ATP-dependent (COG1866; EC 4.1.1.49): G5B38_RS16025 (WP_165196642.1, 532 aa)
- SuhB, Archaeal fructose-1,6-bisphosphatase (COG0483; EC 3.1.3.11): G5B38_RS03245 (WP_165192408.1, 258 aa), G5B38_RS04305 (WP_165192649.1, 262 aa), G5B38_RS07390 (WP_165193697.1, 262 aa), G5B38_RS13250 (WP_165195645.1, 257 aa)
Not found in this genome: PckG (COG1274), Fbp (COG0158), FbpC (COG3855)
